16S rRNA modification in Natrarchaeobaculum aegyptiacum JWNM-HA 15

Genome GCF_002156705.1 (Euryarchaeota); 6 of 16 orthologous groups present.

- RsmA, 16S rRNA A1518 and A1519 N6-dimethyltransferase RsmA/KsgA/DIM1 (COG0030; EC 2.1.1.182): B1756_RS13610 (WP_086889039.1, 298 aa)
- RsmB, 16S rRNA C967 or C1407 C5-methylase, RsmB/RsmF family (COG0144; EC 2.1.1.176): B1756_RS00985 (WP_086886848.1, 302 aa)
- Nop10, rRNA maturation protein Nop10 (COG2260): B1756_RS03565 (WP_086887308.1, 59 aa)
- Tsr3, rRNA processing protein Tsr3, pseudoU aminocarboxypropyltransferase (COG2042; EC 2.5.1.-): B1756_RS04215 (WP_086887420.1, 166 aa)
- GAR1, rRNA processing protein Gar1 (COG3277): B1756_RS18875 (WP_086889956.1, 79 aa)
- RlmE, 16S rRNA U1369 methylase RlmE/FtsJ (COG0293): B1756_RS07900 (WP_086888048.1, 261 aa)
Not found in this genome: RsmC (COG2813), RsmD (COG0742), RsmE (COG1385), RsmG (COG0357), RmsH (COG0275), RsmI (COG0313), RimM (COG0806), RsuA (COG1187), IMP4 (COG2136), YbeY (COG0319)
